Glycerol degradation via glycerol kinase pathway in Enterobius vermicularis

Class: Polyol metabolism. Proteins placed by automatic annotation (unreviewed entries).

Sub-pathway: sn-glycerol 3-phosphate from glycerol
Step 1 of 1: glycerol kinase (EC 2.7.1.30). Genes: EVEC_LOCUS2717 (A0A158Q9T1)
  glycerol + ATP = sn-glycerol 3-phosphate + ADP + H(+) [RHEA:21644]
